Menaquinone biosynthesis in Candidatus Nucleicultrix amoebiphila FS5

Class: Quinol/quinone metabolism. Proteins placed by automatic annotation (unreviewed entries).

Sub-pathway: menaquinol from 1,4-dihydroxy-2-naphthoate
Step 2 of 2: demethylmenaquinone methyltransferase (EC 2.1.1.163); 2-methoxy-6-polyprenyl-1,4-benzoquinol methylase (EC 2.1.1.201). Genes: ubiE (GQ61_08750, A0A1W6N644)
  a 2-demethylmenaquinol + S-adenosyl-L-methionine = a menaquinol + S-adenosyl-L-homocysteine + H(+) [RHEA:42640]
  a 2-methoxy-6-(all-trans-polyprenyl)benzene-1,4-diol + S-adenosyl-L-methionine = a 5-methoxy-2-methyl-3-(all-trans-polyprenyl)benzene-1,4-diol + S-adenosyl-L-homocysteine + H(+) [RHEA:28286]
